ITGB8
Organism: Equus caballus

Ligands in cell-cell communication lists:
- COL4A1: listed by ConnectomeDB2025; inferred from the human pair; PMID 7542940
- FN1 (Fibronectin): listed by ConnectomeDB2025; inferred from the human pair; PMID 7542940
- LAMA1: listed by ConnectomeDB2025; inferred from the human pair; PMID 7542940
- LAMB1: listed by ConnectomeDB2025; inferred from the human pair; PMID 7542940
- TGFB1 (Transforming growth factor beta-1 proprotein): listed by ConnectomeDB2025; inferred from the human pair; PMID 11970960, 27033701, 31955848
- VTN: listed by ConnectomeDB2025; inferred from the human pair; PMID 11156415